DNA replication - Pseudomonas kermanshahensis
KEGG pathway pkm03030
Organism: Pseudomonas kermanshahensis (Prokaryotes > Bacteria > other Gammaproteobacteria > Pseudomonas)
Projected from a reference pathway through KEGG orthologs, so not all of it need apply to this organism.
Class: Genetic Information Processing > Replication and repair

A complex network of interacting proteins and enzymes is required for DNA replication. Generally, DNA replication follows a multistep enzymatic pathway. At the DNA replication fork, a DNA helicase (DnaB or MCM complex) precedes the DNA synthetic machinery and unwinds the duplex parental DNA in cooperation with the SSB or RPA. On the leading strand, replication occurs continuously in a 5 to 3 direction, whereas on the lagging strand, DNA replication occurs discontinuously by synthesis and joining of short Okazaki fragments. In prokaryotes, the leading strand replication apparatus consists of a DNA polymerase (pol III core), a sliding clamp (beta), and a clamp loader (gamma delta complex). The DNA primase (DnaG) is needed to form RNA primers. Normally, during replication of the lagging-strand DNA template, an RNA primer is removed either by an RNase H or by the 5 to 3 exonuclease activity of DNA pol I, and the DNA ligase joins the Okazaki fragments. In eukaryotes, three DNA polymerases (alpha, delta, and epsilon) have been identified. DNA primase forms a permanent complex with DNA polymerase alpha. PCNA and RFC function as a clamp and a clamp loader. FEN 1 and RNase H1 remove the RNA from the Okazaki fragments and DNA ligase I joins the DNA.

## Genes
dnaQ (PZ739_19245): DNA polymerase III subunit epsilon [K02342; EC 2.7.7.7]
PZ739_01815: 3'-5' exonuclease [K02342; EC 2.7.7.7]
dnaE (PZ739_05735): DNA polymerase III subunit alpha [K02337; EC 2.7.7.7]
dnaX (PZ739_19860): DNA polymerase III subunit gamma/tau [K02343; EC 2.7.7.7]
PZ739_07505: DNA polymerase III subunit delta' [K02341; EC 2.7.7.7]
holA (PZ739_24685): DNA polymerase III subunit delta [K02340; EC 2.7.7.7]
PZ739_04840: DNA polymerase III subunit chi [K02339; EC 2.7.7.7]
dnaN (PZ739_00010): DNA polymerase III subunit beta [K02338; EC 2.7.7.7]
dnaB (PZ739_25080): replicative DNA helicase [K02314; EC 5.6.2.3]
dnaG (PZ739_02005): DNA primase [K02316; EC 2.7.7.101]
PZ739_02525: single-stranded DNA-binding protein [K03111]
rnhA (PZ739_19275): ribonuclease HI [K03469; EC 3.1.26.4]
rnhB (PZ739_05730): ribonuclease HII [K03470; EC 3.1.26.4]
polA (PZ739_00485): DNA polymerase I [K02335; EC 2.7.7.7]
ligA (PZ739_19920): NAD-dependent DNA ligase LigA [K01972; EC 6.5.1.2]
ligB (PZ739_25530): NAD-dependent DNA ligase LigB [K01972; EC 6.5.1.2]
